Protoporphyrin-IX biosynthesis in Gossypium laxum

Class: Porphyrin-containing compound metabolism. Proteins placed by automatic annotation (unreviewed entries).

Sub-pathway: 5-aminolevulinate from L-glutamyl-tRNA(Glu)
Step 1 of 2: glutamyl-tRNA reductase (EC 1.2.1.70). Genes: Golax_018134 (A0A7J8Z2E4), Golax_008376 (A0A7J9AA80)
  (S)-4-amino-5-oxopentanoate + tRNA(Glu) + NADP(+) = L-glutamyl-tRNA(Glu) + NADPH + H(+) [RHEA:12344]
Step 2 of 2: glutamate-1-semialdehyde 2,1-aminomutase (EC 5.4.3.8). Genes: Golax_015973 (A0A7J8YVR7), Golax_022897 (A0A7J9B2V7)
  (S)-4-amino-5-oxopentanoate = 5-aminolevulinate [RHEA:14265]

Sub-pathway: coproporphyrinogen-III from 5-aminolevulinate
Step 1 of 4: porphobilinogen synthase (EC 4.2.1.24). Genes: Golax_025487 (A0A7J9B051)
  2 5-aminolevulinate = porphobilinogen + 2 H2O + H(+) [RHEA:24064]

Sub-pathway: protoporphyrinogen-IX from coproporphyrinogen-III (O2 route)
Step 1 of 1: coproporphyrinogen oxidase (EC 1.3.3.3). Genes: Golax_016949 (A0A7J8YYR3), Golax_023788 (A0A7J8ZAU8), Golax_014393 (A0A7J8ZUZ9)
  coproporphyrinogen III + O2 + 2 H(+) = protoporphyrinogen IX + 2 CO2 + 2 H2O [RHEA:18257]

Sub-pathway: protoporphyrin-IX from protoporphyrinogen-IX
Step 1 of 1: protoporphyrinogen oxidase (EC 1.3.3.4). Genes: Golax_014018 (A0A7J8ZTG4)
  protoporphyrinogen IX + 3 O2 = protoporphyrin IX + 3 H2O2 [RHEA:25576]

Not placed at a step:
Other members. Genes: Golax_010986 (A0A7J8ZJQ2), Golax_002595 (A0A7J9AS24)
